# Lysine biosynthesis - Alteromonas naphthalenivorans
KEGG pathway alt00300
Organism: Alteromonas naphthalenivorans (Prokaryotes > Bacteria > other Gammaproteobacteria > Alteromonas)
Projected from a reference pathway through KEGG orthologs, so not all of it need apply to this organism.
Class: Metabolism > Amino acid metabolism

## Lysine biosynthesis, succinyl-DAP pathway, aspartate => lysine (module M00016, complete in this genome)
1) L-Aspartate => 4-Phospho-L-aspartate. ATP + L-Aspartate <=> ADP + 4-Phospho-L-aspartate (R00480, EC 2.7.2.4). Catalysed by aspartate kinase: ambt_14820; bifunctional aspartokinase / homoserine dehydrogenase 1: thrA (ambt_01950).
2) 4-Phospho-L-aspartate => L-Aspartate 4-semialdehyde. L-Aspartate 4-semialdehyde + Orthophosphate + NADP+ <=> 4-Phospho-L-aspartate + NADPH + H+ (R02291, EC 1.2.1.11). Catalysed by aspartate-semialdehyde dehydrogenase: ambt_11965, ambt_05050.
3) L-Aspartate 4-semialdehyde => (2S,4S)-4-Hydroxy-2,3,4,5-tetrahydrodipicolinate. L-Aspartate 4-semialdehyde + Pyruvate <=> (2S,4S)-4-Hydroxy-2,3,4,5-tetrahydrodipicolinate + H2O (R10147, EC 4.3.3.7). Catalysed by 4-hydroxy-tetrahydrodipicolinate synthase: ambt_17320, ambt_08845.
4) (2S,4S)-4-Hydroxy-2,3,4,5-tetrahydrodipicolinate => 2,3,4,5-Tetrahydrodipicolinate. 2,3,4,5-Tetrahydrodipicolinate + NAD+ + H2O <=> (2S,4S)-4-Hydroxy-2,3,4,5-tetrahydrodipicolinate + NADH + H+ (R04198, EC 1.17.1.8). Catalysed by 4-hydroxy-tetrahydrodipicolinate reductase: ambt_11480. Alternatively: 2,3,4,5-Tetrahydrodipicolinate + NADP+ + H2O <=> (2S,4S)-4-Hydroxy-2,3,4,5-tetrahydrodipicolinate + NADPH + H+ (R04199, EC 1.17.1.8). Catalysed by 4-hydroxy-tetrahydrodipicolinate reductase: ambt_11480.
5) 2,3,4,5-Tetrahydrodipicolinate => N-Succinyl-2-L-amino-6-oxoheptanedioate. Succinyl-CoA + 2,3,4,5-Tetrahydrodipicolinate + H2O <=> CoA + N-Succinyl-2-L-amino-6-oxoheptanedioate (R04365, EC 2.3.1.117). Catalysed by 2,3,4,5-tetrahydropyridine-2,6-dicarboxylate N-succinyltransferase: ambt_13720.
6) N-Succinyl-2-L-amino-6-oxoheptanedioate <=> N-Succinyl-LL-2,6-diaminoheptanedioate. N-Succinyl-LL-2,6-diaminoheptanedioate + 2-Oxoglutarate <=> N-Succinyl-2-L-amino-6-oxoheptanedioate + L-Glutamate (R04475, EC 2.6.1.17). Catalysed by acetylornithine/N-succinyldiaminopimelate aminotransferase: argD (ambt_16240).
7) N-Succinyl-LL-2,6-diaminoheptanedioate => LL-2,6-Diaminoheptanedioate. N-Succinyl-LL-2,6-diaminoheptanedioate + H2O <=> Succinate + LL-2,6-Diaminoheptanedioate (R02734, EC 3.5.1.18). Catalysed by succinyl-diaminopimelate desuccinylase: ambt_11030, ambt_04085.
8) LL-2,6-Diaminoheptanedioate <=> meso-2,6-Diaminoheptanedioate (R02735, EC 5.1.1.7). Catalysed by diaminopimelate epimerase: dapF (ambt_17480).
9) meso-2,6-Diaminoheptanedioate => L-Lysine. meso-2,6-Diaminoheptanedioate <=> L-Lysine + CO2 (R00451, EC 4.1.1.20). Catalysed by diaminopimelate decarboxylase: ambt_17475, ambt_21255.

## Further reactions
- meso-2,6-Diaminoheptanedioate => UDP-N-acetylmuramoyl-L-alanyl-gamma-D-glutamyl-meso-2,6-diaminopimelate. ATP + UDP-N-acetylmuramoyl-L-alanyl-D-glutamate + meso-2,6-Diaminoheptanedioate <=> ADP + Orthophosphate + UDP-N-acetylmuramoyl-L-alanyl-gamma-D-glutamyl-meso-2,6-diaminopimelate (R02788, EC 6.3.2.13). Catalysed by UDP-N-acetylmuramoyl-L-alanyl-D-glutamate--2,6-diaminopimelate ligase: ambt_02180.
- UDP-N-acetylmuramoyl-L-alanyl-gamma-D-glutamyl-meso-2,6-diaminopimelate => UDP-N-acetylmuramoyl-L-alanyl-D-glutamyl-6-carboxy-L-lysyl-D-alanyl-D-alanine. ATP + UDP-N-acetylmuramoyl-L-alanyl-gamma-D-glutamyl-meso-2,6-diaminopimelate + D-Alanyl-D-alanine <=> ADP + Orthophosphate + UDP-N-acetylmuramoyl-L-alanyl-D-glutamyl-6-carboxy-L-lysyl-D-alanyl-D-alanine (R04617, EC 6.3.2.10). Catalysed by UDP-N-acetylmuramoyl-tripeptide--D-alanyl-D-alanine ligase: ambt_02185.
- L-Homoserine <=> L-Aspartate 4-semialdehyde. L-Homoserine + NAD+ <=> L-Aspartate 4-semialdehyde + NADH + H+ (R01773, EC 1.1.1.3). Catalysed by bifunctional aspartokinase / homoserine dehydrogenase 1: thrA.
- L-Homoserine <=> L-Aspartate 4-semialdehyde. L-Homoserine + NADP+ <=> L-Aspartate 4-semialdehyde + NADPH + H+ (R01775, EC 1.1.1.3). Catalysed by bifunctional aspartokinase / homoserine dehydrogenase 1: thrA.

## Modules complete in this genome
- Lysine biosynthesis, succinyl-DAP pathway, aspartate => lysine (M00016)
